One subsystem of 2041840.3 (emmamglass/ProbioticsAndWomensHealth), a genome-scale metabolic model of Galactobacillus timonensis: 5 reactions and 5 genes.
The model file names no subsystems; reactions are grouped by the subsystem or pathway that their identifiers have in BiGG, VMH, KEGG or MetaCyc, so a group may be only a fragment of its pathway.
Gene identifiers with a prefix, such as absi:A9CBEGH2_06670, appear to be sequence matches in KEGG and can belong to other species.

1. 1-Deoxy-D-Xylulose-5-Phosphate Synthase, EC 2.2.1.7
   Pyruvate + H+ + Glyceraldehyde3-phosphate → CO2 + 1-deoxy-D-xylulose5-phosphate  (cytosol)
   Genes: absi:A9CBEGH2_06670

2. Tmp-Ppase, EC 2.5.1.3
   4-Methyl-5--2-phosphoethyl-thiazole + 4-Amino-2-methyl-5-diphosphomethylpyrimidine + H+ ⇌ PPi + Thiamine phosphate  (cytosol)
   Genes: mcub:MCBB_0689

3. Rxnqt-4191.D, EC 3.1.3.-, 3.1.3.100, 3.1.3.2
   Thiamine phosphate + H2O → Thiamin + Phosphate + H+  (cytosol)
   Genes: ciu:G4D55_07710 or psuu:Psuf_007680

4. Thiamine Pyrophosphokinase, EC 2.7.6.2
   ATP + Thiamin ⇌ AMP + TPP + H+  (cytosol)
   Genes: absi:A9CBEGH2_11420

5. Thiamin Diphosphate Phosphohydrolase, EC 3.6.1.15
   TPP + H2O ⇌ Phosphate + H+ + Thiamine phosphate  (cytosol)
   Genes: ciu:G4D55_07710 or psuu:Psuf_007680

Subsystem: Thiamine metabolism